Glycogen metabolism in Musca domestica

Class: Glycan biosynthesis. Proteins placed by automatic annotation (unreviewed entries).

Other members. Genes: T1PCP4, T1PEL4, T1PLC1
